Organism: Drosophila guanche. Proteins placed by automatic annotation (unreviewed entries).

Sub-pathway: isopentenyl diphosphate from (R)-mevalonate
Step 1 of 3: mevalonate kinase (EC 2.7.1.36). Genes: DGUA_6G001811 (A0A3B0J495)
  (R)-mevalonate + ATP = (R)-5-phosphomevalonate + ADP + H(+) [RHEA:17065]

Not placed at a step:
Other members. Genes: DGUA_6G004502 (A0A3B0JUY2)

Pathway: isopentenyl diphosphate biosynthesis via mevalonate pathway (isoprenoid biosynthesis) in Drosophila guanche.
